Phosphatidylethanolamine biosynthesis in Chondromyces crocatus

Class: Phospholipid metabolism. Proteins placed by automatic annotation (unreviewed entries).

Other members. Genes: psd (CMC5_082710, A0A0K1ETS4)
